Lipoic acid metabolism - Aphanizomenon flos-aquae
KEGG pathway aflo00785
Organism: Aphanizomenon flos-aquae (Prokaryotes > Bacteria > Cyanobacteriota > Aphanizomenon)
Genes are placed on KEGG's reference pathway by orthology. The organism may not use every step.
Only part of this genome's gene assignments is listed here.
Class: Metabolism > Metabolism of cofactors and vitamins

## Pyruvate oxidation, pyruvate => acetyl-CoA (module M00307, complete in this genome)
1) Pyruvate + Thiamin diphosphate => 2-(alpha-Hydroxyethyl)thiamine diphosphate. Pyruvate + Thiamin diphosphate <=> 2-(alpha-Hydroxyethyl)thiamine diphosphate + CO2 (R00014, EC 1.2.4.1). Catalysed by pyruvate dehydrogenase E1 component subunit alpha: pdhA (HEQ12_06245); pyruvate dehydrogenase E1 component subunit beta: HEQ12_14155.
2) 2-(alpha-Hydroxyethyl)thiamine diphosphate + Enzyme N6-(lipoyl)lysine <=> [Dihydrolipoyllysine-residue acetyltransferase] S-acetyldihydrolipoyllysine + Thiamin diphosphate (R03270, EC 1.2.4.1). Catalysed by pyruvate dehydrogenase E1 component subunit alpha: pdhA; pyruvate dehydrogenase E1 component subunit beta: HEQ12_14155.
3) [Dihydrolipoyllysine-residue acetyltransferase] S-acetyldihydrolipoyllysine => Acetyl-CoA + Enzyme N6-(dihydrolipoyl)lysine. Acetyl-CoA + Enzyme N6-(dihydrolipoyl)lysine <=> CoA + [Dihydrolipoyllysine-residue acetyltransferase] S-acetyldihydrolipoyllysine (R02569, EC 2.3.1.12). Catalysed by pyruvate dehydrogenase E2 component (dihydrolipoyllysine-residue acetyltransferase): HEQ12_08095.
* Alternative to steps 1-3: Pyruvate => Acetyl-CoA. Pyruvate + CoA + NAD+ <=> Acetyl-CoA + CO2 + NADH + H+ (R00209, EC 1.2.1.104). Catalysed by pyruvate dehydrogenase E1 component subunit alpha: pdhA; pyruvate dehydrogenase E1 component subunit beta: HEQ12_14155; dihydrolipoyl dehydrogenase: lpdA (HEQ12_05505); pyruvate dehydrogenase E2 component (dihydrolipoyllysine-residue acetyltransferase): HEQ12_08095. Alternatively: 2 Reduced ferredoxin + Acetyl-CoA + CO2 + 2 H+ <=> 2 Oxidized ferredoxin + Pyruvate + CoA (R01196, EC 1.2.7.1). Catalysed by pyruvate-ferredoxin/flavodoxin oxidoreductase: nifJ (HEQ12_10730), nifJ (HEQ12_11580). Alternatively: Pyruvate + CoA + Oxidized flavodoxin <=> Acetyl-CoA + CO2 + Reduced flavodoxin (R10866, EC 1.2.8.1). Catalysed by pyruvate-ferredoxin/flavodoxin oxidoreductase: nifJ.
4) Enzyme N6-(dihydrolipoyl)lysine <=> Enzyme N6-(lipoyl)lysine. Enzyme N6-(dihydrolipoyl)lysine + NAD+ <=> Enzyme N6-(lipoyl)lysine + NADH + H+ (R07618, EC 1.8.1.4). Catalysed by dihydrolipoyl dehydrogenase: lpdA.

## Lipoic acid biosynthesis, plants and bacteria, octanoyl-ACP => dihydrolipoyl-E2/H (module M00881, complete in this genome)
1) Octanoyl-[acp] => [Lipoyl-carrier protein E2]-N6-octanoyl-L-lysine. Octanoyl-[acp] + Lipoyl-carrier protein E2 <=> [Lipoyl-carrier protein E2]-N6-octanoyl-L-lysine + Acyl-carrier protein (R12427, EC 2.3.1.181). Catalysed by lipoyl(octanoyl) transferase: lipB (HEQ12_14115).
2) [Lipoyl-carrier protein E2]-N6-octanoyl-L-lysine => Enzyme N6-(dihydrolipoyl)lysine. [Lipoyl-carrier protein E2]-N6-octanoyl-L-lysine + [Fe-S] cluster scaffold protein carrying a [4Fe-4S]2+ cluster + 2 S-Adenosyl-L-methionine + 2 Reduced [2Fe-2S] ferredoxin + 8 H+ <=> Enzyme N6-(dihydrolipoyl)lysine + [Fe-S] cluster scaffold protein + 2 Hydrogen sulfide + 4 Fe2+ + 2 L-Methionine + 2 5'-Deoxyadenosine + 2 Oxidized [2Fe-2S] ferredoxin (R12423, EC 2.8.1.8). Catalysed by lipoyl synthase: lipA (HEQ12_05650), lipA (HEQ12_17420).
3) From the substrate of step 1: Octanoyl-[acp] => [Glycine cleavage system H]-N6-octanoyl-L-lysine. Octanoyl-[acp] + Glycine cleavage system H <=> [Glycine cleavage system H]-N6-octanoyl-L-lysine + Acyl-carrier protein (R12428, EC 2.3.1.181). Catalysed by lipoyl(octanoyl) transferase: lipB.
4) [Glycine cleavage system H]-N6-octanoyl-L-lysine => Dihydrolipoylprotein. [Glycine cleavage system H]-N6-octanoyl-L-lysine + [Fe-S] cluster scaffold protein carrying a [4Fe-4S]2+ cluster + 2 S-Adenosyl-L-methionine + 2 Reduced [2Fe-2S] ferredoxin + 8 H+ <=> Dihydrolipoylprotein + [Fe-S] cluster scaffold protein + 2 Hydrogen sulfide + 4 Fe2+ + 2 L-Methionine + 2 5'-Deoxyadenosine + 2 Oxidized [2Fe-2S] ferredoxin (R12424, EC 2.8.1.8). Catalysed by lipoyl synthase: lipA.

## Glycine cleavage system (module M00621, complete in this genome)
1) Glycine + Lipoylprotein <=> [Protein]-S8-aminomethyldihydrolipoyllysine + CO2 (R03425, EC 1.4.4.2). Catalysed by glycine cleavage system P protein (glycine dehydrogenase): gcvP (HEQ12_10090).
2) [Protein]-S8-aminomethyldihydrolipoyllysine + Tetrahydrofolate <=> Dihydrolipoylprotein + 5,10-Methylenetetrahydrofolate + Ammonia (R04125, EC 2.1.2.10). Catalysed by glycine cleavage system T protein (aminomethyltransferase): gcvT (HEQ12_18105).
3) Dihydrolipoylprotein <=> Lipoylprotein. Dihydrolipoylprotein + NAD+ <=> Lipoylprotein + NADH + H+ (R03815, EC 1.8.1.4). Catalysed by dihydrolipoyl dehydrogenase: lpdA.
4) From the substrate of step 2: Glycine + Tetrahydrofolate => Ammonia + 5,10-Methylenetetrahydrofolate. Glycine + Tetrahydrofolate + NAD+ <=> 5,10-Methylenetetrahydrofolate + Ammonia + CO2 + NADH + H+ (R01221, EC 1.4.1.27). Catalysed by glycine cleavage system P protein (glycine dehydrogenase): gcvP; dihydrolipoyl dehydrogenase: lpdA; glycine cleavage system T protein (aminomethyltransferase): gcvT; glycine cleavage system H protein: gcvH (HEQ12_18100).

## Further reactions
* (R)-Lipoate => Lipoyl-AMP. ATP + (R)-Lipoate <=> Diphosphate + Lipoyl-AMP (R07770, EC 6.3.1.20). Catalysed by lipoate---protein ligase: HEQ12_05205.
* Octanoic acid => [Lipoyl-carrier protein E2]-N6-octanoyl-L-lysine. ATP + Octanoic acid + Lipoyl-carrier protein E2 <=> [Lipoyl-carrier protein E2]-N6-octanoyl-L-lysine + AMP + Diphosphate (R12429, EC 6.3.1.20). Catalysed by lipoate---protein ligase: HEQ12_05205.
* (R)-Lipoate => Lipoylprotein. ATP + (R)-Lipoate + Glycine cleavage system H <=> Lipoylprotein + AMP + Diphosphate (R12433, EC 6.3.1.20). Catalysed by lipoate---protein ligase: HEQ12_05205.
* Dihydrolipoate => Dihydrolipoyl-AMP. ATP + Dihydrolipoate <=> Dihydrolipoyl-AMP + Diphosphate (R12434). Catalysed by lipoate---protein ligase: HEQ12_05205.
* (R)-Lipoate => Enzyme N6-(lipoyl)lysine. ATP + (R)-Lipoate + Lipoyl-carrier protein E2 <=> Enzyme N6-(lipoyl)lysine + AMP + Diphosphate (R12449, EC 6.3.1.20). Catalysed by lipoate---protein ligase: HEQ12_05205.

## Modules complete in this genome
* Glycine cleavage system (M00621)
* Pyruvate oxidation, pyruvate => acetyl-CoA (M00307)
* Lipoic acid biosynthesis, plants and bacteria, octanoyl-ACP => dihydrolipoyl-E2/H (M00881)
